Organism: Cellulomonas biazotea. Proteins placed by automatic annotation (unreviewed entries).

Sub-pathway: AMP from IMP
Step 1 of 2: adenylosuccinate synthase (EC 6.3.4.4). Genes: purA (CBZ_15520, A0A402DQX5)
  IMP + L-aspartate + GTP = N(6)-(1,2-dicarboxyethyl)-AMP + GDP + phosphate + 2 H(+) [RHEA:15753]

Pathway: AMP biosynthesis via de novo pathway (purine metabolism) in Cellulomonas biazotea.
